Thiamine diphosphate biosynthesis in Ahrensia marina

Class: Cofactor biosynthesis. Proteins placed by automatic annotation (unreviewed entries).

Sub-pathway: thiamine phosphate from 4-amino-2-methyl-5-diphosphomethylpyrimidine and 4-methyl-5-(2-phosphoethyl)-thiazole
Step 1 of 1: thiamine phosphate synthase (EC 2.5.1.3). Genes: SU32_10735 (A0A0N0VLB4)
  2-(2-carboxy-4-methylthiazol-5-yl)ethyl phosphate + 4-amino-2-methyl-5-(diphosphooxymethyl)pyrimidine + 2 H(+) = thiamine phosphate + CO2 + diphosphate [RHEA:47848]
  2-[(2R,5Z)-2-carboxy-4-methylthiazol-5(2H)-ylidene]ethyl phosphate + 4-amino-2-methyl-5-(diphosphooxymethyl)pyrimidine + 2 H(+) = thiamine phosphate + CO2 + diphosphate [RHEA:47844]
  4-methyl-5-(2-phosphooxyethyl)-thiazole + 4-amino-2-methyl-5-(diphosphooxymethyl)pyrimidine + H(+) = thiamine phosphate + diphosphate [RHEA:22328]

Not placed at a step:
Member: thiazole synthase (EC 2.8.1.10). Genes: thiG (SU32_10740, A0A0N0E786)
  [ThiS sulfur-carrier protein]-C-terminal-Gly-aminoethanethioate + 2-iminoacetate + 1-deoxy-D-xylulose 5-phosphate = [ThiS sulfur-carrier protein]-C-terminal Gly-Gly + 2-[(2R,5Z)-2-carboxy-4-methylthiazol-5(2H)-ylidene]ethyl phosphate + 2 H2O + H(+) [RHEA:26297]
Member: aminopyrimidine aminohydrolase (EC 3.5.99.2). Genes: SU32_10720 (A0A0N0E784)
  4-amino-5-aminomethyl-2-methylpyrimidine + H2O = 4-amino-5-hydroxymethyl-2-methylpyrimidine + NH4(+) [RHEA:31799]
  thiamine + H2O = 5-(2-hydroxyethyl)-4-methylthiazole + 4-amino-5-hydroxymethyl-2-methylpyrimidine + H(+) [RHEA:17509]
Other members. Genes: SU32_10755 (A0A0N0VLR5)
